GMP biosynthesis in Patagioenas fasciata monilis

Class: Purine metabolism. Proteins placed by automatic annotation (unreviewed entries).

Sub-pathway: GMP from XMP (L-Gln route)
Step 1 of 1: GMP synthase (glutamine-hydrolyzing) (EC 6.3.5.2). Genes: GMPS (AV530_001689, A0A1V4KLY8)
  XMP + L-glutamine + ATP + H2O = GMP + L-glutamate + AMP + diphosphate + 2 H(+) [RHEA:11680]
